MapMan bin: Cell division > cell cycle organisation > metaphase to anaphase transition > Anaphase-Promoting Complex/Cyclosome (APC/C)-dependent ubiquitination > activator protein (CDC20)
Species: Lotus japonicus
Database: MapMan bin assignment (MapMan store resource 543)
Identifier: 13.2.4.1.4
Parent bin: Cell division > cell cycle organisation > metaphase to anaphase transition > Anaphase-Promoting Complex/Cyclosome (APC/C)-dependent ubiquitination

Genes assigned to this bin (4):
lotjagi1g1v0740400, lotjagi2g1v0447700, lotjagi3g1v0220800, lotjagi3g1v0316200
